MapMan bin: RNA biosynthesis > DNA-dependent RNA polymerase (Pol) complexes > Pol IV catalytic components > subunit 2
Species: Cardamine hirsuta
Database: MapMan bin assignment (PLAZA 5.0)
Identifier: 15.1.4.2
Parent bin: RNA biosynthesis > DNA-dependent RNA polymerase (Pol) complexes > Pol IV catalytic components

Genes assigned to this bin (1):
- CARHR094240
